# Protein modification > glycosylation > O-linked glycosylation > serine/threonine O-linked glycosylation

Organism: Daucus carota
Source: MapMan bin assignment (PLAZA 5.0)

Protein modification > glycosylation > O-linked glycosylation > serine/threonine O-linked glycosylation > O-fucosyltransferase (SPY) (2):
DCAR_012896, DCAR_008674

Protein modification > glycosylation > O-linked glycosylation > serine/threonine O-linked glycosylation > N-acetylglucosamine transferase (SEC) (1):
DCAR_026670

Protein modification > glycosylation > O-linked glycosylation > serine/threonine O-linked glycosylation > O-fucosyltransferase (OFT1) (1):
DCAR_003796

Identifier: 18.1.2.2
Parent bin: Protein modification > glycosylation > O-linked glycosylation
Child terms with annotated genes: Protein modification > glycosylation > O-linked glycosylation > serine/threonine O-linked glycosylation > O-fucosyltransferase (SPY) (2); Protein modification > glycosylation > O-linked glycosylation > serine/threonine O-linked glycosylation > N-acetylglucosamine transferase (SEC) (1); Protein modification > glycosylation > O-linked glycosylation > serine/threonine O-linked glycosylation > O-fucosyltransferase (OFT1) (1)
